Organism: Lotus japonicus
Source: MapMan bin assignment (MapMan store resource 543)

Genes assigned to this bin (1):
- lotjagi5g1v0184100

MapMan bin: Amino acid metabolism > amino acid degradation > branched-chain amino acids > acyl-CoA dehydrogenase oxidation > ETF electron transfer flavoprotein heterodimer > subunit beta
Identifier: 4.6.7.8.1.2
Parent bin: Amino acid metabolism > amino acid degradation > branched-chain amino acids > acyl-CoA dehydrogenase oxidation > ETF electron transfer flavoprotein heterodimer
